Organism: Elstera litoralis. Proteins placed by automatic annotation (unreviewed entries).

Member: preQ1 synthase (EC 1.7.1.13). Genes: queF (VZ95_16235, A0A0F3IQ55)
  7-aminomethyl-7-carbaguanine + 2 NADP(+) = 7-cyano-7-carbaguanine + 2 NADPH + 3 H(+) [RHEA:13409]
Member: tRNA-guanosine(34) preQ1 transglycosylase (EC 2.4.2.29). Genes: tgt (VZ95_02035, A0A0F3IWE5)
  7-aminomethyl-7-carbaguanine + guanosine(34) in tRNA = 7-aminomethyl-7-carbaguanosine(34) in tRNA + guanine [RHEA:24104]
Member: S-adenosylmethionine:tRNA ribosyltransferase-isomerase (EC 2.4.99.17). Genes: queA (VZ95_02030, A0A0F3IW73)
  7-aminomethyl-7-carbaguanosine(34) in tRNA + S-adenosyl-L-methionine = epoxyqueuosine(34) in tRNA + adenine + L-methionine + 2 H(+) [RHEA:32155]

Pathway: tRNA-queuosine biosynthesis (trna modification) in Elstera litoralis.
